MapMan bin: Carbohydrate metabolism > oligosaccharide metabolism > raffinose alpha-galactosidase
Species: Digitaria exilis
Database: MapMan bin assignment (PLAZA 5.0)
Identifier: 3.4.4
Parent bin: Carbohydrate metabolism > oligosaccharide metabolism

Genes assigned to this bin (1):
- Dexi2A01G0007200
